Phenylalanine metabolism in Subdoligranulum variabile DSM 15176
Subsystem of AGORA2 Subdoligranulum variabile DSM 15176, a genome-scale metabolic model of Subdoligranulum variabile DSM 15176, version 2.01. It holds 10 reactions and 22 genes.

reaction | equation | compartment | EC | gene rule | PMID
3-deoxy-D-arabino-heptulosonate 7-phosphate synthetase | D-Erythrose 4-phosphate + H2O + Phosphoenolpyruvate → 2-Dehydro-3-deoxy-D-arabino-heptonate 7-phosphate + phosphate | cytosol | 4.1.2.15 | 411471.5.peg.2401 or 411471.5.peg.2644 or 411471.5.peg.3136 or 411471.5.peg.3383 | -
3-dehydroquinate synthase | 2-Dehydro-3-deoxy-D-arabino-heptonate 7-phosphate → 3-Dehydroquinate + phosphate | cytosol | 4.2.3.4 | 411471.5.peg.2647 or 411471.5.peg.3386 | -
L-arogenate:2-oxoglutarate aminotransferase | L-Arogenate + Oxaloacetate ⇌ L-aspartate + Prephenate | cytosol | 2.6.1.57 | 411471.5.peg.322 or 411471.5.peg.5771 | -
prephenate dehydratase | H+ + Prephenate → CO2 + H2O + keto-phenylpyruvate | cytosol | 4.2.1.51 | 411471.5.peg.2648 or 411471.5.peg.3387 | -
Phenylalanine Transaminase | 2-Oxoglutarate + L-phenylalanine ⇌ L-glutamate + keto-phenylpyruvate | cytosol | 2.6.1.1, 2.6.1.42, 2.6.1.5, 2.6.1.57, 2.6.1.58, 2.6.1.9 | 411471.5.2707.peg or 411471.5.3445.peg | -
shikimate dehydrogenase | 3-Dehydroshikimate + H+ + NADPH ⇌ NADP+ + Shikimate | cytosol | 1.1.1.25 | 411471.5.peg.196 or 411471.5.peg.2645 or 411471.5.peg.3384 or 411471.5.peg.5578 | -
shikimate kinase | ATP + Shikimate → ADP + H+ + Shikimate 5-phosphate | cytosol | 2.7.1.71 | 411471.5.peg.198 or 411471.5.peg.2645 or 411471.5.peg.3384 or 411471.5.peg.5576 | -
3-phosphoshikimate 1-carboxyvinyltransferase | Phosphoenolpyruvate + Shikimate 5-phosphate ⇌ 5-O-(1-Carboxyvinyl)-3-phosphoshikimate + phosphate | cytosol | 2.5.1.19 | 411471.5.peg.2643 or 411471.5.peg.3382 | -
chorismate synthase | 5-O-(1-Carboxyvinyl)-3-phosphoshikimate → chorismate + phosphate | cytosol | 4.2.3.5 | 411471.5.peg.2646 or 411471.5.peg.3385 | -
chorismate mutase | chorismate → Prephenate | cytosol | 5.4.99.5 | 411471.5.peg.2648 or 411471.5.peg.3387 | -

Genes: 411471.5.peg.2648, 411471.5.peg.3387, 411471.5.peg.2646, 411471.5.peg.3385, 411471.5.peg.2401, 411471.5.peg.2644, 411471.5.peg.3136, 411471.5.peg.3383, 411471.5.peg.2647, 411471.5.peg.3386, 411471.5.peg.322, 411471.5.peg.5771, 411471.5.2707.peg, 411471.5.3445.peg, 411471.5.peg.2643, 411471.5.peg.3382, 411471.5.peg.196, 411471.5.peg.2645, 411471.5.peg.3384, 411471.5.peg.5578, 411471.5.peg.198, 411471.5.peg.5576